Organism: Haemophilus influenzae 477, genome GCF_000931575.1 (Gammaproteobacteria); 3 of 4 orthologous groups of one pathway present.

- ProB, Glutamate 5-kinase (COG0263; EC 2.7.2.11): NTHI477_RS03990 (WP_005663647.1, 368 aa)
  L-glutamate + ATP = L-glutamyl 5-phosphate + ADP
- ProA, Gamma-glutamyl phosphate reductase (COG0014; EC 1.2.1.41): NTHI477_RS02010 (WP_011272709.1, 417 aa)
  L-glutamate 5-semialdehyde + phosphate + NADP(+) = L-glutamyl 5-phosphate + NADPH + H(+)
- ProC, Pyrroline-5-carboxylate reductase (COG0345; EC 1.5.1.2): NTHI477_RS06700 (WP_011271979.1, 271 aa)
  (1) L-proline + NAD(+) = (S)-1-pyrroline-5-carboxylate + NADH + 2 H(+). (2) L-proline + NADP(+) = (S)-1-pyrroline-5-carboxylate + NADPH + 2 H(+)
Not found in this genome: OCDMu (COG2423)

Pathway or system: Proline biosynthesis.
